Monobactam biosynthesis - Streptococcus dysgalactiae subsp. equisimilis RE378
KEGG pathway sda00261
Organism: Streptococcus dysgalactiae subsp. equisimilis RE378 (Prokaryotes > Bacteria > Bacilli > Streptococcus)
Derived from the reference map by orthology, which does not show that the pathway is active here.
Class: Metabolism > Biosynthesis of other secondary metabolites

Reactions:
  L-Aspartate => 4-Phospho-L-aspartate. ATP + L-Aspartate <=> ADP + 4-Phospho-L-aspartate (R00480, EC 2.7.2.4). Catalysed by aspartate kinase: GGS_0307.

Other genes on the map:
  asd (GGS_0985): aspartate-semialdehyde dehydrogenase [K00133; EC 1.2.1.11]
